# Cell wall organisation > cell wall proteins > hydroxyproline-rich glycoprotein activities > arabinogalactan-protein activities > Xylogen-type arabinogalactan protein (XYP/XYLP)

Organism: Spirodela polyrhiza
Source: MapMan bin assignment (MapMan store resource 545)

Genes assigned to this bin (7):
spipo2g0061600, spipo9g0004600, spipo9g0004800, spipo3g0016400, spipo15g0009100, spipo9g0001300, spipo3g0016300

Identifier: 21.4.1.1.4
Parent bin: Cell wall organisation > cell wall proteins > hydroxyproline-rich glycoprotein activities > arabinogalactan-protein activities
